Lipoprotein biosynthesis (diacylglyceryl transfer) in Nitrincola nitratireducens

Class: Protein modification. Proteins placed by automatic annotation (unreviewed entries).

Member: phosphatidylglycerol--prolipoprotein diacylglyceryl transferase (EC 2.5.1.145). Genes: lgt (D791_02617, W9V323)
  L-cysteinyl-[prolipoprotein] + a 1,2-diacyl-sn-glycero-3-phospho-(1'-sn-glycerol) = an S-1,2-diacyl-sn-glyceryl-L-cysteinyl-[prolipoprotein] + sn-glycerol 1-phosphate + H(+) [RHEA:56712]
